Ubiquinone and other terpenoid-quinone biosynthesis in Prevotella heparinolytica
Subsystem of 28113.3 (emmamglass/ProbioticsAndWomensHealth), a genome-scale metabolic model of Prevotella heparinolytica. It holds 20 reactions and 27 genes.
The model file names no subsystems; reactions are grouped by the subsystem or pathway that their identifiers have in BiGG, VMH, KEGG or MetaCyc, so a group may be only a fragment of its pathway.
The model names genes by KEGG entries, such as bhf:C3V43_12215. These are probably homologs, not this organism's own genes.

1. Menf, EC 5.4.4.2, 5.4.99.6
   Chorismate <-> Isochorismate  (cytosol)
   Genes: bhf:C3V43_12215 or bhf:C3V43_02845

2. Sephchc Synthase, EC 2.2.1.9
   2-Oxoglutarate + H+ + Isochorismate -> 2-Succinyl-5-enolpyruvyl-6-hydroxy-3-cyclohexene-1-carboxylate + CO2  (cytosol)
   Genes: bhf:C3V43_12210 or bhf:C3V43_02840

3. R08774, EC 2.1.1.201
   2-Polyprenyl-6-methoxy-1,4-benzoquinone + S-Adenosyl-L-methionine <-> 2-Polyprenyl-3-methyl-6-methoxy-1,4-benzoquinone + S-Adenosyl-homocysteine + H+  (cytosol)
   Genes: bhf:C3V43_13980 or bhf:C3V43_09585 or tmm:Tmari_1396 or hmu:Hmuk_1274

4. S-Adenosyl-L-Methione:Demethylmenaquinone Methyltransferase, EC 2.1.1.163
   S-Adenosyl-L-methionine + 2dmmq7 <-> mql7 + S-Adenosyl-homocysteine + H+  (cytosol)
   Genes: bhf:C3V43_13980 or bhf:C3V43_09585 or tmm:Tmari_1396 or hmu:Hmuk_1274

5. S-adenosyl-L-methione:demethylmenaquinol methyltransferase, EC 2.1.1.163
   Demethylmenaquinol + S-Adenosyl-L-methionine <-> Menaquinol + S-Adenosyl-homocysteine + H+  (cytosol)
   Genes: bhf:C3V43_13980 or bhf:C3V43_09585 or tmm:Tmari_1396 or hmu:Hmuk_1274

6. R05614, EC 2.1.1.64
   2-Octaprenyl-3-methyl-5-hydroxy-6-methoxy-1,4-benzoquinone + S-Adenosyl-L-methionine <-> Ubiquinone-8 + S-Adenosyl-homocysteine + 3 H+  (cytosol)
   Genes: samy:DB32_003931 or aqa:D1815_04455

7. S-Adenosyl-L-Methionine:3-(All-Trans-Octaprenyl)Benzene-1,2-Diol 2-O-Methyltransferase, EC 2.1.1.222
   2-Octaprenyl-6-hydroxyphenol + S-Adenosyl-L-methionine <-> 2-Octaprenyl-6-methoxyphenol + S-Adenosyl-homocysteine + H+  (cytosol)
   Genes: samy:DB32_003931 or aqa:D1815_04455

8. S-Adenosyl-L-Methionine:3-Polyprenylcatechol 1-O-Methyltransferase;, EC 2.1.1.-, 2.1.1.222
   3-Polyprenylcatechol + S-Adenosyl-L-methionine <-> 2-Polyprenyl-6-methoxyphenol + S-Adenosyl-homocysteine + H+  (cytosol)
   Genes: samy:DB32_003931 or aqa:D1815_04455

9. R08781, EC 2.1.1.114, 2.1.1.64
   2-Polyprenyl-3-methyl-5-hydroxy-6-methoxy-1,4-benzoquinone + S-Adenosyl-L-methionine <-> S-Adenosyl-homocysteine + Q  (cytosol)
   Genes: samy:DB32_003931 or aqa:D1815_04455

10. Nadh:Menaquinone Oxidoreductase, EC 1.6.5.2
   NADH + H+ + mql7 <-> NAD + Menaquinol  (cytosol)
   Genes: dat:HRM2_16600

11. rxn03397_c, EC 2.1.1.201
   2-Octaprenyl-6-methoxy-1,4-benzoquinone + S-Adenosyl-L-methionine -> 2-Octaprenyl-3-methyl-6-methoxy-1,4-benzoquinone + S-Adenosyl-homocysteine + H+  (cytosol)
   Genes: bhf:C3V43_13980 or bhf:C3V43_09585 or tmm:Tmari_1396 or hmu:Hmuk_1274

12. 4-Hydroxybenzoyl-CoA hydrolase, EC 3.1.2.23
   4-Hydroxybenzoyl-CoA + H2O -> 4-Hydroxybenzoate + CoA + H+  (cytosol)
   Genes: vap:Vapar_1512 or kak:Kalk_19945

13. Tyrosine Transaminase, EC 2.6.1.1, 2.6.1.5, 2.6.1.57
   L-Tyrosine + 2-Oxoglutarate <-> L-Glutamate + p-hydroxyphenylpyruvate  (cytosol)
   Genes: bzg:C4H11_04605 or bhf:C3V43_05160 or mdv:C5Q96_00430 or tta:Theth_1270 or bhf:C3V43_14640

14. chorismate pyruvate-lyase (4-hydroxybenzoate-forming), EC 4.1.3.40
   Chorismate -> Pyruvate + 4-Hydroxybenzoate  (cytosol)
   Genes: tmb:Thimo_0664

15. (1R,6R)-6-hydroxy-2-succinylcyclohexa-2,4-diene-1-carboxylate hydrolyase (2-succinylbenzoate-forming), EC 4.2.1.113
   SHCHC -> H2O + Succinylbenzoate  (cytosol)
   Genes: falb:HYN59_13235 or pfus:ADJ77_01170

16. O-Succinylbenzoate:CoA ligase (AMP-forming), EC 6.2.1.26
   Succinylbenzoate + ATP + CoA -> Succinylbenzoyl-CoA + PPi + AMP + H+  (cytosol)
   Genes: bhf:C3V43_02825 or bhf:C3V43_12195

17. Naphthoate Synthase, EC 4.1.3.36
   Succinylbenzoyl-CoA + H+ <-> 1,4-Dihydroxy-2-naphthoyl-CoA + H2O  (cytosol)
   Genes: bhf:C3V43_12205 or bhf:C3V43_02835

18. 1,4-dihydroxy-2-naphthoyl-CoA hydrolase, EC 3.1.2.28
   H2O + 1,4-Dihydroxy-2-naphthoyl-CoA -> CoA + H+ + 1-4-Dihydroxy-2-naphthoate  (cytosol)
   Genes: pet:PEIBARAKI_6760

19. rxn04673, EC 2.5.1.-
   1-4-Dihydroxy-2-naphthoate + Phytyl diphosphate -> Demethylphylloquinone + CO2 + PPi + 2 H+  (cytosol)
   Genes: bhf:C3V43_05650

20. rxn04674, EC 2.1.1.163
   S-Adenosyl-L-methionine + Demethylphylloquinone -> Vitamin K1 + S-Adenosyl-homocysteine + H+  (cytosol)
   Genes: bhf:C3V43_13980 or bhf:C3V43_09585 or tmm:Tmari_1396 or hmu:Hmuk_1274